Sphingolipid metabolism in Bipolaris sorokiniana
Subsystem of Bipolaris sorokiniana CarveFungi after stoichiometry correction (JorgeAEP/JorgeEspejel_MasterThesis), a genome-scale metabolic model of Bipolaris sorokiniana. It holds 15 reactions and 10 genes.
The model file names no subsystems; reactions are grouped by the subsystem or pathway that their identifiers have in BiGG, VMH, KEGG or MetaCyc, so a group may be only a fragment of its pathway.

reaction | equation | compartment | EC | gene rule | PMID
Palmitoyl-CoA:L-serine C-palmitoyltransferase (decarboxylating) (2.3.1.50) | H+ + palmitoyl-CoA(4-) + L-serine zwitterion → 3-dehydrosphinganinium(1+) + CO2 + coenzyme A(4-) | cytosol | 2.3.1.50 | XP_007702041.1 | -
Sphinganine:NADP+ 3-oxidoreductase (1.1.1.102) | 3-dehydrosphinganinium(1+) + H+ + NADPH(4-) → NADP(3-) + sphinganine(1+) | cytosol | 1.1.1.102 | XP_007702971.1 | -
sphinganine,ferrocytochrome b5:oxygen oxidoreductase (C4-hydroxylating)(1.14.18.5) | 2 H+ + 2 ferrocytochrome b5 + dioxygen + sphinganine(1+) → H2O + 2 ferricytochrome b5 + phytosphingosine(1+) | cytosol | 1.14.18.5 | XP_007705752.1 | -
ATP:sphinganine 1-phosphotransferase (2.7.1.91) | ATP(4-) + sphinganine(1+) → ADP(3-) + H+ + sphinganine 1-phosphate | cytosol | 2.7.1.91 | XP_007705892.1 | -
3-sn-phosphatidate phosphohydrolase (3.1.3.4) | H2O + sphinganine 1-phosphate → phosphate + sphinganine(1+) | cytosol | 3.1.3.4 | XP_007706036.1 | -
Sphinganine-1-phosphate pamlmitaldehyde-lyase (4.1.2.27) | sphinganine 1-phosphate → O-phosphonatoethanaminium(1-) + hexadecanal | cytosol | 4.1.2.27 | XP_007700143.1 | -
ATP:sphingosine 1-phosphotransferase (2.7.1.91) | ATP(4-) + sphingosine(1+) → ADP(3-) + H+ + sphingosine 1-phosphate(1-) | cytosol | 2.7.1.91 | XP_007705892.1 | -
Sphingomyelin cholinephosphohydrolase (3.1.4.12) | sphingomyelin 26 + H2O + 3 H+ → ceramide C (C26) + choline phosphate(1-) | cytosol | 3.1.4.12 | XP_007697828.1 | -
(2.4.1.80) | ceramide C (C26) + UDP-D-glucose(2-) → beta-D-glucosyl-N-acylsphingosine 26 + H+ + UDP(3-) | cytosol | 2.4.1.80 | XP_007697025.1 | -
D-Glucosyl-N-acylsphingosine glucohydrolase (3.2.1.45) | beta-D-glucosyl-N-acylsphingosine 26 + H2O → ceramide C (C26) + alpha-D-glucose | cytosol | 3.2.1.45 | XP_007695168.1 | -
dihydroceramide.ferrocytochrome b5:oxygen oxidoreductase (4.5-dehydrogenating) (1.14.19.17) | ceramide C (C26) + 2 H+ + 2 ferrocytochrome b5 + 2 dioxygen → ceramide D (C26) + H2O + 2 ferricytochrome b5 | cytosol | 1.14.19.17 | XP_007696042.1 | -
Sphingomyelin cholinephosphohydrolase (3.1.4.12) | sphingomyelin 24 + H2O + 3 H+ → ceramide C (C24) + choline phosphate(1-) | cytosol | 3.1.4.12 | XP_007697828.1 | -
(2.4.1.80) | ceramide C (C24) + UDP-D-glucose(2-) → beta-D-glucosyl-N-acylsphingosine 24 + H+ + UDP(3-) | cytosol | 2.4.1.80 | XP_007697025.1 | -
D-Glucosyl-N-acylsphingosine glucohydrolase (3.2.1.45) | beta-D-glucosyl-N-acylsphingosine 24 + H2O → ceramide C (C24) + alpha-D-glucose | cytosol | 3.2.1.45 | XP_007695168.1 | -
dihydroceramide.ferrocytochrome b5:oxygen oxidoreductase (4.5-dehydrogenating) (1.14.19.17) | ceramide C (C24) + 2 H+ + 2 ferrocytochrome b5 + 2 dioxygen → ceramide D (C24) + H2O + 2 ferricytochrome b5 | cytosol | 1.14.19.17 | XP_007696042.1 | -

Genes: XP_007702971.1, XP_007705752.1, XP_007702041.1, XP_007697025.1, XP_007705892.1, XP_007706036.1, XP_007695168.1, XP_007700143.1, XP_007696042.1, XP_007697828.1